One subsystem of Gut microbiome atlas model msp_0997, a genome-scale metabolic model of unclassified Prevotella (metagenomic species pangenome msp_0997): 4 reactions.
The model file names no subsystems; reactions are grouped by the subsystem or pathway that their identifiers have in BiGG, VMH, KEGG or MetaCyc, so a group may be only a fragment of its pathway.

reaction | equation | compartment | EC | gene rule | PMID
L-Phenylalanine:2-oxoglutarate aminotransferase | 2-Oxoglutarate + L-Phenylalanine ⇌ L-Glutamate + Phenylpyruvate | cytosol | 2.6.1.1, 2.6.1.1, 2.6.1.9, 2.6.1.5, 2.6.1.57, 2.6.1.58, 2.6.1.9 | - | -
S-Adenosyl-L-methionine:caffeoyl-CoA 3-O-methyltransferase | S-Adenosyl-L-methionine + Caffeoyl-CoA → S-Adenosyl-homocysteine + H+ + Feruloyl-CoA | cytosol | 2.1.1.104 | - | -
2-phenylacetamide amidohydrolase | H2O + H+ + 2-Phenylacetamide ⇌ NH3 + PACT | cytosol | 3.5.1.4 | - | -
(S)-3-hydroxyacyl-CoA:NAD+ oxidoreductase | NADH + H+ + 3-Oxoadipyl-CoA → NAD + (3S)-3-Hydroxyadipyl-CoA | cytosol | 1.1.1.35 | - | -

Subsystem: Phenylalanine metabolism